# Methane metabolism - Streptomyces liliifuscus
KEGG pathway slf00680
Organism: Streptomyces liliifuscus (Prokaryotes > Bacteria > Actinomycetota > Streptomyces)
Genes are placed on KEGG's reference pathway by orthology. The organism may not use every step.
Class: Metabolism > Energy metabolism

Serine biosynthesis, glycerate-3P => serine (module M00020, complete in this genome)
1. 3-Phospho-D-glycerate => 3-Phosphonooxypyruvate. 3-Phospho-D-glycerate + NAD+ <=> 3-Phosphonooxypyruvate + NADH + H+ (R01513, EC 1.1.1.95). Catalysed by D-3-phosphoglycerate dehydrogenase / 2-oxoglutarate reductase: JEQ17_07415, JEQ17_14955.
2. 3-Phosphonooxypyruvate => O-Phospho-L-serine. O-Phospho-L-serine + 2-Oxoglutarate <=> 3-Phosphonooxypyruvate + L-Glutamate (R04173, EC 2.6.1.52). Catalysed by phosphoserine aminotransferase: serC (JEQ17_20820).
3. O-Phospho-L-serine => L-Serine. O-Phospho-L-serine + H2O <=> L-Serine + Orthophosphate (R00582, EC 3.1.3.3). Catalysed by phosphoserine phosphatase: serB (JEQ17_35995), JEQ17_23275.

F420 biosynthesis, archaea (module M00378, partly present)
1. 5-Amino-6-(1-D-ribitylamino)uracil => 5-Amino-5-(4-hydroxybenzyl)-6-(D-ribitylimino)-5,6-dihydrouracil. 5-Amino-6-(1-D-ribitylamino)uracil + L-Tyrosine + S-Adenosyl-L-methionine <=> 5-Amino-5-(4-hydroxybenzyl)-6-(D-ribitylimino)-5,6-dihydrouracil + Iminoglycine + L-Methionine + 5'-Deoxyadenosine (R12161, EC 2.5.1.147). Catalysed by FO synthase: JEQ17_20290.
2. 5-Amino-5-(4-hydroxybenzyl)-6-(D-ribitylimino)-5,6-dihydrouracil => 7,8-Didemethyl-8-hydroxy-5-deazariboflavin. 5-Amino-5-(4-hydroxybenzyl)-6-(D-ribitylimino)-5,6-dihydrouracil + S-Adenosyl-L-methionine <=> 7,8-Didemethyl-8-hydroxy-5-deazariboflavin + Ammonia + L-Methionine + 5'-Deoxyadenosine (R12162, EC 4.3.1.32). Catalysed by FO synthase: JEQ17_20290.
3. New starting compound: (2S)-2-Phospholactate => (2S)-Lactyl-2-diphospho-5'-guanosine. (2S)-2-Phospholactate + GTP <=> (2S)-Lactyl-2-diphospho-5'-guanosine + Diphosphate (R09397, EC 2.7.7.68). Catalysed by 2-phospho-L-lactate/phosphoenolpyruvate guanylyltransferase: cofC (JEQ17_14615), cofC (JEQ17_32790).
4. (2S)-Lactyl-2-diphospho-5'-guanosine + 7,8-Didemethyl-8-hydroxy-5-deazariboflavin => Coenzyme F420-0. 7,8-Didemethyl-8-hydroxy-5-deazariboflavin + (2S)-Lactyl-2-diphospho-5'-guanosine <=> Coenzyme F420-0 + GMP (R09398, EC 2.7.8.28). Catalysed by LPPG:FO 2-phospho-L-lactate transferase: JEQ17_28340.
5. Coenzyme F420-0 => Coenzyme F420-1. Coenzyme F420-0 + GTP + L-Glutamate <=> Coenzyme F420-1 + GDP + Orthophosphate (R09399, EC 6.3.2.31). Catalysed by dehydro coenzyme F420 reductase / coenzyme F420-0:L-glutamate ligase / coenzyme F420-1:gamma-L-glutamate ligase: JEQ17_28335.
6. Coenzyme F420-1 => Coenzyme F420. Coenzyme F420-1 + GTP + L-Glutamate <=> Coenzyme F420 + GDP + Orthophosphate (R09400, EC 6.3.2.34). Catalysed by dehydro coenzyme F420 reductase / coenzyme F420-0:L-glutamate ligase / coenzyme F420-1:gamma-L-glutamate ligase: JEQ17_28335.

Coenzyme M biosynthesis (module M00358, partly present)
1. Phosphoenolpyruvate => (2R)-O-Phospho-3-sulfolactate. Reaction R07476. No gene is listed for this step.
2. (2R)-O-Phospho-3-sulfolactate => (2R)-3-Sulfolactate. (2R)-O-Phospho-3-sulfolactate + H2O <=> (2R)-3-Sulfolactate + Orthophosphate (R05789, EC 3.1.3.71). Catalysed by 2-phosphosulfolactate phosphatase: JEQ17_45815.
3. (2R)-3-Sulfolactate => 3-Sulfopyruvate. (2R)-3-Sulfolactate + NAD+ <=> 3-Sulfopyruvate + NADH + H+ (R07136, EC 1.1.1.37). Catalysed by malate dehydrogenase: JEQ17_18605.
4. 3-Sulfopyruvate => Sulfoacetaldehyde. 3-Sulfopyruvate <=> Sulfoacetaldehyde + CO2 (R05774, EC 4.1.1.79). Catalysed by sulfopyruvate decarboxylase subunit alpha: JEQ17_00690; sulfopyruvate decarboxylase subunit beta: JEQ17_00685.
5. Sulfoacetaldehyde => Coenzyme M. Reaction R09153. No gene is listed for this step.

Formaldehyde assimilation, ribulose monophosphate pathway (module M00345, partly present)
1. D-Ribulose 5-phosphate + Formaldehyde => D-arabino-Hex-3-ulose 6-phosphate. Reaction R05338. No gene is listed for this step.
2. D-arabino-Hex-3-ulose 6-phosphate => D-Fructose 6-phosphate. Reaction R05339. No gene is listed for this step.
3. D-Fructose 6-phosphate => D-Fructose 1,6-bisphosphate. ATP + D-Fructose 6-phosphate <=> ADP + D-Fructose 1,6-bisphosphate (R00756, EC 2.7.1.11). Catalysed by ATP-dependent phosphofructokinase / diphosphate-dependent phosphofructokinase: JEQ17_39870, JEQ17_15420, JEQ17_33865.
4. D-Fructose 1,6-bisphosphate <=> D-Glyceraldehyde 3-phosphate. D-Fructose 1,6-bisphosphate <=> Glycerone phosphate + D-Glyceraldehyde 3-phosphate (R01068, EC 4.1.2.13). Catalysed by fructose-bisphosphate aldolase, class II: JEQ17_42640, fbaA (JEQ17_25145).

Further reactions
* Glycine => L-Serine. 5,10-Methylenetetrahydrofolate + Glycine + H2O <=> Tetrahydrofolate + L-Serine (R00945, EC 2.1.2.1). Catalysed by glycine hydroxymethyltransferase: JEQ17_15180, JEQ17_15730, JEQ17_18525.
* 2-Phospho-D-glycerate <=> Phosphoenolpyruvate. 2-Phospho-D-glycerate <=> Phosphoenolpyruvate + H2O (R00658, EC 4.2.1.11). Catalysed by enolase 1/2/3: eno (JEQ17_19285).
* Phosphoenolpyruvate => Oxaloacetate. Orthophosphate + Oxaloacetate <=> H2O + Phosphoenolpyruvate + CO2 (R00345, EC 4.1.1.31). Catalysed by phosphoenolpyruvate carboxylase: ppc (JEQ17_19485).
* Oxaloacetate => (S)-Malate. (S)-Malate + NAD+ <=> Oxaloacetate + NADH + H+ (R00342, EC 1.1.1.37). Catalysed by malate dehydrogenase: JEQ17_18605.
* 5,10-Methylenetetrahydromethanopterin => 5-Methyl-5,6,7,8-tetrahydromethanopterin. 5,10-Methylenetetrahydromethanopterin + Reduced coenzyme F420 <=> 5-Methyl-5,6,7,8-tetrahydromethanopterin + Coenzyme F420 (R04464, EC 1.5.98.2). Catalysed by 5,10-methylenetetrahydromethanopterin reductase: JEQ17_44815.
* Acetate <=> Acetyl phosphate. ATP + Acetate <=> ADP + Acetyl phosphate (R00315, EC 2.7.2.1). Catalysed by acetate kinase: JEQ17_43780, JEQ17_15430.
* Acetyl phosphate <=> Acetyl-CoA. Acetyl-CoA + Orthophosphate <=> CoA + Acetyl phosphate (R00230, EC 2.3.1.8). Catalysed by phosphate acetyltransferase: pta (JEQ17_15425).
* Acetate <=> Acetyl-CoA. ATP + Acetate + CoA <=> AMP + Diphosphate + Acetyl-CoA (R00235, EC 6.2.1.1). Catalysed by acetyl-CoA synthetase: JEQ17_11150, acs (JEQ17_25680).
* D-Fructose 1,6-bisphosphate => D-Fructose 6-phosphate. D-Fructose 1,6-bisphosphate + H2O <=> D-Fructose 6-phosphate + Orthophosphate (R00762, EC 3.1.3.11). Catalysed by fructose-1,6-bisphosphatase II: glpX (JEQ17_17275).
* L-Serine => 5,10-Methylenetetrahydromethanopterin. L-Serine + 5,6,7,8-Tetrahydromethanopterin <=> 5,10-Methylenetetrahydromethanopterin + Glycine + H2O (R09099, EC 2.1.2.1). Catalysed by glycine hydroxymethyltransferase: JEQ17_15180, JEQ17_15730, JEQ17_18525.
* 2-Phospho-D-glycerate <=> 3-Phospho-D-glycerate (R01518, EC 5.4.2.11). Catalysed by 2,3-bisphosphoglycerate-dependent phosphoglycerate mutase: JEQ17_21400.
* Phosphoenolpyruvate => Enolpyruvoyl-2-diphospho-5'-guanosine. Phosphoenolpyruvate + GTP <=> Enolpyruvoyl-2-diphospho-5'-guanosine + Diphosphate (R12646, EC 2.7.7.105). Catalysed by 2-phospho-L-lactate/phosphoenolpyruvate guanylyltransferase: cofC.
* Enolpyruvoyl-2-diphospho-5'-guanosine + 7,8-Didemethyl-8-hydroxy-5-deazariboflavin => Dehydro coenzyme F420-0. Enolpyruvoyl-2-diphospho-5'-guanosine + 7,8-Didemethyl-8-hydroxy-5-deazariboflavin <=> GMP + Dehydro coenzyme F420-0 (R12648, EC 2.7.8.28). Catalysed by LPPG:FO 2-phospho-L-lactate transferase: JEQ17_28340.
* Dehydro coenzyme F420-0 => Coenzyme F420-0. Coenzyme F420-0 + FMN <=> Dehydro coenzyme F420-0 + Reduced FMN (R12720, EC 1.3.8.17). Catalysed by dehydro coenzyme F420 reductase / coenzyme F420-0:L-glutamate ligase / coenzyme F420-1:gamma-L-glutamate ligase: JEQ17_28335.
* Formate => CO2. Formate + NAD+ <=> H+ + CO2 + NADH (R00519, EC 1.17.1.9). Catalysed by formate dehydrogenase: JEQ17_09685; formate dehydrogenase subunit gamma: JEQ17_36805.
* Formaldehyde => Formate. Formaldehyde + NAD+ + H2O <=> Formate + NADH + H+ (R00604, EC 1.2.1.46). Catalysed by glutathione-independent formaldehyde dehydrogenase: fdhA (JEQ17_34875).
* S-(Hydroxymethyl)glutathione => S-Formylglutathione. S-(Hydroxymethyl)glutathione + NAD+ <=> S-Formylglutathione + NADH + H+ (R06983, EC 1.1.1.284). Catalysed by S-(hydroxymethyl)glutathione dehydrogenase / alcohol dehydrogenase: JEQ17_32535, JEQ17_36650.
* 5,6,7,8-Tetrahydromethanopterin + Formaldehyde => 5,10-Methylenetetrahydromethanopterin. 5,6,7,8-Tetrahydromethanopterin + Formaldehyde <=> 5,10-Methylenetetrahydromethanopterin + H2O (R08058, EC 4.2.1.147). Catalysed by 5,6,7,8-tetrahydromethanopterin hydro-lyase: fae (JEQ17_43600).

Modules complete in this genome
* Serine biosynthesis, glycerate-3P => serine (M00020)
